Coenzyme metabolism > biotin biosynthesis > bifunctional diaminopelargonic acid (DAPA) aminotransferase and dethiobiotin synthetase
Lotus japonicus, MapMan bin assignment (PLAZA 5.0)

Identifier: 7.6.2
Parent bin: Coenzyme metabolism > biotin biosynthesis

Genes assigned to this bin (1):
- Lj4g0011507
